D-alanine biosynthesis in Pseudomonas knackmussii B13

Class: Amino-acid biosynthesis. Proteins placed by automatic annotation (unreviewed entries).

Sub-pathway: D-alanine from L-alanine
Step 1 of 1: alanine racemase (EC 5.1.1.1). Genes: alr (PKB_5240, A0A024HQ52), dadX (PKB_5639, A0A024HQI3)
  L-alanine = D-alanine [RHEA:20249]
